Organism: Golovinomyces cichoracearum. Proteins placed by automatic annotation (unreviewed entries).

Other members. Genes: GcM3_221013 (A0A420H6W6)

Pathway: L-lysine degradation via saccharopine pathway (amino-acid degradation) in Golovinomyces cichoracearum.
